Organism: Amphiprion ocellaris. Proteins placed by automatic annotation (unreviewed entries).

Sub-pathway: FAD from FMN
Step 1 of 1: FAD synthase (EC 2.7.7.2). Genes: FLAD1 (A0A3Q1AMM0)
  FMN + ATP + H(+) = FAD + diphosphate [RHEA:17237]

Pathway: FAD biosynthesis (cofactor biosynthesis) in Amphiprion ocellaris.
